Organism: Rattus norvegicus (translated from human by orthology)
Evidence: text mining, prediction, high-throughput screens or automatic expansion of pathway diagrams; not curated as such by hand

Text-mined or predicted regulation:
Transcription factors without a cited paper, each regulates transcription of [this gene product]: A0A8I5ZMQ8, A6IHU9, Esr1, Ets1, Fos, Foxa1, Gata3, Hnf4a, Mitf, Prdm14, Tfap2c, Zfp263 [PAZAR, DoRothEA confidence D]; Egr1 [HOCOMOCO, PAZAR, DoRothEA confidence C]; Foxp2, Relb [ReMap, DoRothEA confidence D]; Srebf2 [JASPAR, ReMap, DoRothEA confidence C]; Tal1 [ARACNe-GTEx, PAZAR, DoRothEA confidence D]; Zbtb7a [ENCODE-proximal]

Target: A6JU71
Identifier: A6JU71